A KEGG organism pathway
Organism: Porphyromonas endodontalis (Prokaryotes > Bacteria > Bacteroidota > Porphyromonas)
Derived from the reference map by orthology, which does not show that the pathway is active here.

[Reaction sequence 1 (genes listed for only part of it)]
Step 1: 2-Oxoglutarate + Enzyme N6-(lipoyl)lysine => [Dihydrolipoyllysine-residue succinyltransferase] S-succinyldihydrolipoyllysine. Reaction R00621 then R03316 or R01700. No gene is listed for this step.
Step 2: [Dihydrolipoyllysine-residue succinyltransferase] S-succinyldihydrolipoyllysine <=> Succinyl-CoA + Enzyme N6-(dihydrolipoyl)lysine. Reaction R02570. No gene is listed for this step.
Step 3: Enzyme N6-(dihydrolipoyl)lysine <=> Enzyme N6-(lipoyl)lysine. Enzyme N6-(dihydrolipoyl)lysine + NAD+ <=> Enzyme N6-(lipoyl)lysine + NADH + H+ (R07618, EC 1.8.1.4). Catalysed by dihydrolipoyl dehydrogenase: lpdA (LA319_05035).
  Alternative to steps 1-2: 2-Oxoglutarate <=> Succinyl-CoA. 2 Reduced ferredoxin + Succinyl-CoA + CO2 + 2 H+ <=> 2 Oxidized ferredoxin + 2-Oxoglutarate + CoA (R01197, EC 1.2.7.11, 1.2.7.3). Catalysed by 2-oxoglutarate/2-oxoacid ferredoxin oxidoreductase subunit alpha: LA319_01505, LA319_00210; 2-oxoglutarate/2-oxoacid ferredoxin oxidoreductase subunit beta: LA319_01500, LA319_00200; 2-oxoglutarate ferredoxin oxidoreductase subunit delta: LA319_00215; 2-oxoglutarate ferredoxin oxidoreductase subunit gamma: LA319_00195.
Step 4: Succinyl-CoA <=> Succinate. Reaction R00405 or R00432 or R00727 or R10343. No gene is listed for this step.
Step 5: Succinate <=> Fumarate. Quinone + Succinate <=> Hydroquinone + Fumarate (R02164, EC 1.3.5.1). Catalysed by succinate dehydrogenase flavoprotein subunit: LA319_01315; succinate dehydrogenase iron-sulfur subunit: LA319_01320; succinate dehydrogenase cytochrome b subunit: LA319_01310.
Step 6: Fumarate <=> (S)-Malate. (S)-Malate <=> Fumarate + H2O (R01082, EC 4.2.1.2). Catalysed by fumarate hydratase, class I: LA319_08530.
Step 7: (S)-Malate <=> Oxaloacetate. (S)-Malate + NAD+ <=> Oxaloacetate + NADH + H+ (R00342, EC 1.1.1.37). Catalysed by malate dehydrogenase: LA319_01880.

[Further reactions]
  Pyruvate <=> Acetyl-CoA. 2 Reduced ferredoxin + Acetyl-CoA + CO2 + 2 H+ <=> 2 Oxidized ferredoxin + Pyruvate + CoA (R01196, EC 1.2.7.1, 1.2.7.11). Catalysed by 2-oxoglutarate/2-oxoacid ferredoxin oxidoreductase subunit alpha: LA319_01505, LA319_00210; 2-oxoglutarate/2-oxoacid ferredoxin oxidoreductase subunit beta: LA319_01500, LA319_00200; pyruvate-ferredoxin/flavodoxin oxidoreductase: nifJ (LA319_02050).
  Oxaloacetate => Phosphoenolpyruvate. ATP + Oxaloacetate <=> ADP + Phosphoenolpyruvate + CO2 (R00341, EC 4.1.1.49). Catalysed by phosphoenolpyruvate carboxykinase (ATP): pckA (LA319_04230).

The pathway described above: Citrate cycle (TCA cycle) - Porphyromonas endodontalis
KEGG pathway pend00020
Class: Metabolism > Carbohydrate metabolism

[Modules complete in this genome]
  Gluconeogenesis, oxaloacetate => fructose-6P (M00003)
  Pyruvate oxidation, pyruvate => acetyl-CoA (M00307)
